MapMan bin: Chromatin organisation > post-translational histone modification > histone lysine methylation > JmjC group histone demethylase activities > histone demethylase (PKDM8)
Species: Lactuca sativa
Database: MapMan bin assignment (PLAZA 5.0)
Identifier: 12.3.3.8.5
Parent bin: Chromatin organisation > post-translational histone modification > histone lysine methylation > JmjC group histone demethylase activities

Genes assigned to this bin (2):
- Lsat_1_v5_gn_3_19221
- Lsat_1_v5_gn_6_81220
